# DNA damage response > nucleotide excision repair (NER) > multi-functional TFIIh complex > core module > subunit TFB2

Organism: Oryza sativa ssp. japonica
Source: MapMan bin assignment (PLAZA 5.0)

Genes assigned to this bin (1):
- LOC4337426 (general transcription and DNA repair factor IIH subunit TFB2)

Identifier: 14.6.3.2.5
Parent bin: DNA damage response > nucleotide excision repair (NER) > multi-functional TFIIh complex > core module
